Pathway: Pentose and glucuronate interconversions - Paenibacillus woosongensis
KEGG pathway pwn00040
Organism: Paenibacillus woosongensis (Prokaryotes > Bacteria > Bacilli > Paenibacillus)
Genes are placed on KEGG's reference pathway by orthology. The organism may not use every step.
Class: Metabolism > Carbohydrate metabolism

Galacturonate degradation, bacteria, galacturonate => pyruvate + glyceraldehyde-3P (module M00631, complete in this genome)
Step 1: D-Galacturonate <=> D-Tagaturonate (R01983, EC 5.3.1.12). Catalysed by glucuronate isomerase: uxaC (QNH46_06500), uxaC (QNH46_19045).
Step 2: D-Tagaturonate => D-Altronate. D-Altronate + NAD+ <=> D-Tagaturonate + NADH + H+ (R02555, EC 1.1.1.58). Catalysed by tagaturonate reductase: QNH46_06510.
Step 3: D-Altronate => 2-Dehydro-3-deoxy-D-gluconate. D-Altronate <=> 2-Dehydro-3-deoxy-D-gluconate + H2O (R01540, EC 4.2.1.7). Catalysed by altronate hydrolase: QNH46_06505.
Step 4: 2-Dehydro-3-deoxy-D-gluconate <=> 2-Dehydro-3-deoxy-6-phospho-D-gluconate. ATP + 2-Dehydro-3-deoxy-D-gluconate <=> ADP + 2-Dehydro-3-deoxy-6-phospho-D-gluconate (R01541, EC 2.7.1.45). Catalysed by 2-dehydro-3-deoxygluconokinase: QNH46_08600, QNH46_17860.
Step 5: 2-Dehydro-3-deoxy-6-phospho-D-gluconate <=> Pyruvate + D-Glyceraldehyde 3-phosphate. 2-Dehydro-3-deoxy-6-phospho-D-gluconate <=> D-Glyceraldehyde 3-phosphate + Pyruvate (R05605, EC 4.1.2.14). Catalysed by 2-dehydro-3-deoxyphosphogluconate aldolase / (4S)-4-hydroxy-2-oxoglutarate aldolase: QNH46_11725, QNH46_17855.

Further reactions
* UDP-glucose <=> UDP-glucuronate. UDP-glucose + H2O + 2 NAD+ <=> UDP-glucuronate + 2 NADH + 2 H+ (R00286, EC 1.1.1.22). Catalysed by UDPglucose 6-dehydrogenase: QNH46_21845.
* beta-D-Glucuronoside => D-Glucuronate. H2O + beta-D-Glucuronoside <=> D-Glucuronate + Alcohol (R01478, EC 3.2.1.31). Catalysed by beta-glucuronidase: QNH46_22630.
* Xylitol <=> D-Xylulose. Xylitol + NAD+ <=> D-Xylulose + NADH + H+ (R01896, EC 1.1.1.14). Catalysed by L-iditol 2-dehydrogenase: QNH46_04640, QNH46_17665.
* D-Xylulose <=> D-Xylulose 5-phosphate. ATP + D-Xylulose <=> ADP + D-Xylulose 5-phosphate (R01639, EC 2.7.1.17). Catalysed by xylulokinase: xylB (QNH46_02390).
* D-Glucose 1-phosphate => UDP-glucose. UTP + D-Glucose 1-phosphate <=> Diphosphate + UDP-glucose (R00289, EC 2.7.7.9). Catalysed by UTP--glucose-1-phosphate uridylyltransferase: galU (QNH46_04720), galU (QNH46_21875).
* D-Glucuronate <=> D-Fructuronate (R01482, EC 5.3.1.12). Catalysed by glucuronate isomerase: uxaC.
* D-Mannonate <=> 2-Dehydro-3-deoxy-D-gluconate. D-Mannonate <=> 2-Dehydro-3-deoxy-D-gluconate + H2O (R05606, EC 4.2.1.8). Catalysed by mannonate dehydratase: uxuA (QNH46_19055).
* L-Xylulose <=> L-Xylulose 1-phosphate. ATP + L-Xylulose <=> ADP + L-Xylulose 1-phosphate (R01902, EC 2.7.1.5). Catalysed by rhamnulokinase: rhaB (QNH46_12815).
* L-Xylulose 1-phosphate <=> Glycerone phosphate + Glycolaldehyde (R01785, EC 4.1.2.19). Catalysed by rhamnulose-1-phosphate aldolase: rhaD (QNH46_11565).
* L-Xylulose <=> L-Lyxose (R01906, EC 5.3.1.-). Catalysed by L-rhamnose isomerase / sugar isomerase: rhaI (QNH46_12805).
* D-Xylose <=> D-Xylulose (R01432, EC 5.3.1.5). Catalysed by xylose isomerase: QNH46_01200, xylA (QNH46_02385).
* D-Xylulose <=> D-Lyxose (R01898, EC 5.3.1.15). Catalysed by D-lyxose ketol-isomerase: QNH46_01580, QNH46_17670.
* Pectate => 4-(4-Deoxy-alpha-D-gluc-4-enuronosyl)-D-galacturonate. Pectate <=> 4-(4-Deoxy-alpha-D-gluc-4-enuronosyl)-D-galacturonate + Pectate (R02361, EC 4.2.2.2). Catalysed by pectate lyase: QNH46_17810; pectate lyase C: QNH46_12910.
* 5-Dehydro-4-deoxy-D-glucuronate <=> (4S)-4,6-Dihydroxy-2,5-dioxohexanoate (R04383, EC 5.3.1.17). Catalysed by 4-deoxy-L-threo-5-hexosulose-uronate ketol-isomerase: kduI (QNH46_16685).
* 2-Dehydro-3-deoxy-D-gluconate <=> (4S)-4,6-Dihydroxy-2,5-dioxohexanoate. 2-Dehydro-3-deoxy-D-gluconate + NAD+ <=> (4S)-4,6-Dihydroxy-2,5-dioxohexanoate + NADH + H+ (R01542, EC 1.1.1.127). Catalysed by 2-dehydro-3-deoxy-D-gluconate 5-dehydrogenase: kduD (QNH46_16695).
* D-Ribulose 5-phosphate <=> D-Xylulose 5-phosphate (R01529, EC 5.1.3.1). Catalysed by ribulose-phosphate 3-epimerase: rpe (QNH46_15410).
* D-Ribulose <=> D-Ribulose 5-phosphate. ATP + D-Ribulose <=> ADP + D-Ribulose 5-phosphate (R01526, EC 2.7.1.16). Catalysed by L-ribulokinase: QNH46_17205.
* L-Arabinose <=> L-Ribulose (R01761, EC 5.3.1.4). Catalysed by L-arabinose isomerase: araA (QNH46_17220).
* L-Ribulose <=> L-Ribulose 5-phosphate. ATP + L-Ribulose <=> ADP + L-Ribulose 5-phosphate (R02439, EC 2.7.1.16). Catalysed by L-ribulokinase: QNH46_17205.
* L-Ribulose 5-phosphate <=> L-Xylulose 5-phosphate (R03244, EC 5.1.3.22). Catalysed by L-ribulose-5-phosphate 3-epimerase: QNH46_02455.
* L-Ribulose 5-phosphate <=> D-Xylulose 5-phosphate (R05850, EC 5.1.3.4). Catalysed by L-ribulose-5-phosphate 4-epimerase: araD (QNH46_17210).

Modules complete in this genome
* Galacturonate degradation, bacteria, galacturonate => pyruvate + glyceraldehyde-3P (M00631)
